Organism: Eremomyces bilateralis CBS 781.70. Proteins placed by automatic annotation (unreviewed entries).

Sub-pathway: CTP from cytidine
Step 1 of 3: uridine/cytidine kinase (EC 2.7.1.48). Genes: P152DRAFT_426125 (A0A6G1GFI5)
  uridine + ATP = UMP + ADP + H(+) [RHEA:16825]
  cytidine + ATP = CMP + ADP + H(+) [RHEA:24674]

Pathway: CTP biosynthesis via salvage pathway (pyrimidine metabolism) in Eremomyces bilateralis CBS 781.70.
